Photosynthesis > photophosphorylation > photosystem I
Erigeron canadensis, MapMan bin assignment (PLAZA 5.0)

Identifier: 1.1.4
Parent bin: Photosynthesis > photophosphorylation
Child terms with annotated genes: Photosynthesis > photophosphorylation > photosystem I > LHC-I complex (7); Photosynthesis > photophosphorylation > photosystem I > PS-I complex (14); Photosynthesis > photophosphorylation > photosystem I > assembly and maintenance (6)

Photosynthesis > photophosphorylation > photosystem I > LHC-I complex (7):
ECA236G4519, ECA233G2504, ECA240G4804, ECA232G3702, ECA232G0383, ECA246G1067, ECA246G1896

Photosynthesis > photophosphorylation > photosystem I > PS-I complex (14):
- ECA247G0853
- ECA077G0005
- ECA236G1700
- ECA234G4669
- ECA246G4948
- ECA247G1960
- ECA236G2734
- ECA247G2331
- ECA246G4981
- ECA236G4370
- ECA247G0242
- ECA234G0485
- ECA054G0002
- ECA236G3288

Photosynthesis > photophosphorylation > photosystem I > assembly and maintenance (6):
- ECA232G0416
- ECA233G3842
- ECA238G4585
- ECA240G1520
- ECA246G1918
- ECA248G3199
